# Muscle Spasticity

Organism: Mus musculus
Source: Rat Genome Database disease ontology annotations
Evidence codes: ISO sequence orthology

A form of muscle hypertonia associated with upper MOTOR NEURON DISEASE. Resistance to passive stretch of a spastic muscle results in minimal initial resistance (a 'free interval') followed by an incremental increase in muscle tone. Tone increases in proportion to the velocity of stretch. Spasticity is usually accompanied by HYPERREFLEXIA and variable degrees of MUSCLE WEAKNESS. (From Adams et al., Principles of Neurology, 6th ed, p54)

Genes annotated directly (144):
- 1600014C10Rik (RIKEN cDNA 1600014C10 gene): ISO from ClinVar PMID:25741868
- Adcy5 (adenylate cyclase 5): ISO from ClinVar PMID:11310626
- Adra2a (adrenergic receptor, alpha 2a): ISO PMID:21871540
- Afg2a (AFG2 AAA ATPase homolog A): ISO from ClinVar PMID:25741868
- Aldh18a1 (aldehyde dehydrogenase 18 family, member A1): ISO from ClinVar PMID:21739576
- Als2 (alsin Rho guanine nucleotide exchange factor): ISO from ClinVar PMID:32581362
- Ap4m1 (adaptor-related protein complex AP-4, mu 1): ISO from ClinVar PMID:24700674
- Arsa (arylsulfatase A): ISO from ClinVar PMID:25741868
- Arx (aristaless related homeobox): ISO from ClinVar PMID:25741868
- Atl1 (atlastin GTPase 1): ISO from ClinVar PMID:15184642
- Atp1a2 (ATPase, Na+/K+ transporting, alpha 2 polypeptide): ISO from ClinVar PMID:16088919
- Atp1a3 (ATPase, Na+/K+ transporting, alpha 3 polypeptide): ISO from ClinVar PMID:15260953
- Atp5f1a (ATP synthase F1 subunit alpha): ISO from ClinVar PMID:23599390
- Atp7b (ATPase, copper transporting, beta polypeptide): ISO from ClinVar PMID:25741868
- Atp8a2 (ATPase, aminophospholipid transporter-like, class I, type 8A, member 2): ISO from ClinVar PMID:25741868
- Atrx (ATRX, chromatin remodeler): ISO from ClinVar PMID:25741868
- Cacna1c (calcium channel, voltage-dependent, L type, alpha 1C subunit): ISO from ClinVar PMID:25741868
- Cacna1d (calcium channel, voltage-dependent, L type, alpha 1D subunit): ISO from ClinVar PMID:25741868
- Cacna1g (calcium channel, voltage-dependent, T type, alpha 1G subunit): ISO from ClinVar PMID:25741868
- Camk2b (calcium/calmodulin-dependent protein kinase II, beta): ISO from ClinVar PMID:28492532
- Capn1 (calpain 1): ISO from ClinVar PMID:17576681
- Chd3 (chromodomain helicase DNA binding protein 3): ISO from ClinVar PMID:22495309
- Cnksr2 (connector enhancer of kinase suppressor of Ras 2): ISO from ClinVar PMID:25741868
- Cnr1 (cannabinoid receptor 1): ISO from CTD PMID:17220914
- Cntnap1 (contactin associated protein-like 1): ISO from ClinVar PMID:25741868
- Col1a1 (collagen, type I, alpha 1): ISO from ClinVar PMID:25741868
- Col4a1 (collagen, type IV, alpha 1): ISO from ClinVar PMID:25741868
- Cpt2 (carnitine palmitoyltransferase 2): ISO from ClinVar PMID:10090476
- Crebbp (CREB binding protein): ISO from ClinVar PMID:25741868
- Csf1r (colony stimulating factor 1 receptor): ISO from ClinVar PMID:22197934
- Ctnnb1 (catenin beta 1): ISO from ClinVar PMID:25741868
- Cul4b (cullin 4B): ISO from ClinVar PMID:25741868
- Cyp2u1 (cytochrome P450, family 2, subfamily u, polypeptide 1): ISO from ClinVar PMID:23176821
- Ddx3x (DEAD box helicase 3, X-linked): ISO from ClinVar PMID:22722829
- Eif2ak1 (eukaryotic translation initiation factor 2 alpha kinase 1): ISO from ClinVar PMID:25741868
- Eif2ak2 (eukaryotic translation initiation factor 2-alpha kinase 2): ISO from ClinVar PMID:25741868
- Ep300 (E1A binding protein p300): ISO from ClinVar PMID:25741868
- Eya1 (EYA transcriptional coactivator and phosphatase 1): ISO from ClinVar PMID:10464653
- Fa2h (fatty acid 2-hydroxylase): ISO from ClinVar PMID:25741868
- Foxg1 (forkhead box G1): ISO from ClinVar PMID:19578037
- Frmpd4 (FERM and PDZ domain containing 4): ISO from ClinVar PMID:25741868
- Gabrb2 (gamma-aminobutyric acid type A receptor subunit beta 2): ISO from ClinVar PMID:25741868
- Gamt (guanidinoacetate methyltransferase): ISO from ClinVar PMID:15108290
- Gba1 (glucosylceramidase beta 1): ISO from ClinVar PMID:12595585
- Gria3 (glutamate receptor, ionotropic, AMPA3 (alpha 3)): ISO from ClinVar PMID:20716669
- Grin1 (glutamate receptor, ionotropic, NMDA1 (zeta 1)): ISO from ClinVar PMID:25741868
- Grin2a (glutamate receptor, ionotropic, NMDA2A (epsilon 1)): ISO from ClinVar PMID:25741868
- Hars1 (histidyl-tRNA synthetase 1): ISO from ClinVar PMID:17576681
- Hexa (hexosaminidase A): ISO from ClinVar PMID:10083731
- Hpd (4-hydroxyphenylpyruvic acid dioxygenase): ISO from ClinVar PMID:32581362
- Htra1 (HtrA serine peptidase 1): ISO from ClinVar PMID:25741868
- Idh2 (isocitrate dehydrogenase 2 (NADP+), mitochondrial): ISO from ClinVar PMID:20171147
- Ifih1 (interferon induced with helicase C domain 1): ISO from ClinVar PMID:24686847
- Iqsec2 (IQ motif and Sec7 domain 2): ISO from ClinVar PMID:21686261
- Kat6a (K(lysine) acetyltransferase 6A): ISO from ClinVar PMID:25741868
- Kcnc3 (potassium voltage gated channel, Shaw-related subfamily, member 3): ISO from ClinVar PMID:28492532
- Kcnq2 (potassium voltage-gated channel, subfamily Q, member 2): ISO from ClinVar PMID:12742592
- Kcnt1 (potassium channel, subfamily T, member 1): ISO from ClinVar PMID:25741868
- Kctd7 (potassium channel tetramerisation domain containing 7): ISO from ClinVar PMID:25060828
- Kdm5c (lysine demethylase 5C): ISO from ClinVar PMID:25741868
- Kif1a (kinesin family member 1A): ISO from ClinVar PMID:25265257
- Kif5a (kinesin family member 5A): ISO from ClinVar PMID:18853458
- Kif7 (kinesin family member 7): ISO from ClinVar PMID:25741868
- Klhl7 (kelch-like 7): ISO from ClinVar PMID:25741868
- Kras (Kras proto-oncogene, GTPase): ISO from ClinVar PMID:20147967
- Lama2 (laminin, alpha 2): ISO from ClinVar PMID:16199547
- Letm1 (leucine zipper-EF-hand containing transmembrane protein 1): ISO from ClinVar PMID:25741868
- Lmna (lamin A): ISO from ClinVar PMID:10908904
- Magel2 (MAGE family member L2): ISO from ClinVar PMID:25473036
- Mcoln1 (mucolipin 1): ISO from ClinVar PMID:11030752
- Mecp2 (methyl CpG binding protein 2): ISO from ClinVar PMID:28492532
- Morc2a (microrchidia 2A): ISO from ClinVar PMID:25741868
- Mrps34 (mitochondrial ribosomal protein S34): ISO from ClinVar PMID:25741868
- mt-Atp6 (ATP synthase 6, mitochondrial): ISO from ClinVar PMID:19626676
- Mtor (mechanistic target of rapamycin kinase): ISO from ClinVar PMID:23636326
- Mtr (5-methyltetrahydrofolate-homocysteine methyltransferase): ISO from ClinVar PMID:25741868
- Nbas (neuroblastoma amplified sequence): ISO from ClinVar PMID:25741868
- Nefl (neurofilament, light polypeptide): ISO from ClinVar PMID:12477167
- Nfix (nuclear factor I/X): ISO from ClinVar PMID:25741868
- Npc1 (NPC intracellular cholesterol transporter 1): ISO from ClinVar PMID:10521290
- Ntrk1 (neurotrophic tyrosine kinase, receptor, type 1): ISO from ClinVar PMID:10982191
- Ogt (O-linked N-acetylglucosamine (GlcNAc) transferase (UDP-N-acetylglucosamine:polypeptide-N-acetylglucosaminyl transferase)): ISO from ClinVar PMID:25741868
- Ophn1 (oligophrenin 1): ISO from ClinVar PMID:25741868
- Pah (phenylalanine hydroxylase): ISO from ClinVar PMID:10394930
- Pdha1 (pyruvate dehydrogenase E1 alpha 1): ISO from ClinVar PMID:25741868
- Pigt (phosphatidylinositol glycan anchor biosynthesis, class T): ISO from ClinVar PMID:24906948
- Pla2g6 (phospholipase A2, group VI): ISO from ClinVar PMID:16783378
- Pmm2 (phosphomannomutase 2): ISO from ClinVar PMID:10386614
- Pmp22 (peripheral myelin protein 22): ISO from ClinVar PMID:25741868
- Pmpca (peptidase (mitochondrial processing) alpha): ISO from ClinVar PMID:26657514
- Polg (polymerase (DNA directed), gamma): ISO from ClinVar PMID:26467025
- Polr3a (polymerase (RNA) III (DNA directed) polypeptide A): ISO from ClinVar PMID:16199547
- Polr3b (polymerase (RNA) III (DNA directed) polypeptide B): ISO from ClinVar PMID:22036172
- Ppt1 (palmitoyl-protein thioesterase 1): ISO from ClinVar PMID:19201763
- Prkn (parkin RBR E3 ubiquitin protein ligase): ISO from ClinVar PMID:25741868
- Rab11a (RAB11A, member RAS oncogene family): ISO from ClinVar PMID:25741868
- Ranbp2 (RAN binding protein 2): ISO from ClinVar PMID:25741868
- Rarb (retinoic acid receptor, beta): ISO from ClinVar PMID:14973393
- Reep1 (receptor accessory protein 1): ISO from ClinVar PMID:25025039
- Rint1 (RAD50 interactor 1): ISO from ClinVar PMID:25741868
- Rlim (ring finger protein, LIM domain interacting): ISO from ClinVar PMID:25741868
- Rnaseh2a (ribonuclease H2, large subunit): ISO from ClinVar PMID:21454563
- Rnaseh2b (ribonuclease H2, subunit B): ISO from ClinVar PMID:16845400
- Rogdi (rogdi homolog): ISO from ClinVar PMID:22424600
- Rtn2 (reticulon 2 (Z-band associated protein)): ISO from ClinVar PMID:25741868
- Ryr1 (ryanodine receptor 1, skeletal muscle): ISO from ClinVar PMID:15731587
- Ryr3 (ryanodine receptor 3): ISO from ClinVar PMID:10664581
- Samd9l (sterile alpha motif domain containing 9-like): ISO from ClinVar PMID:25741868
- Sart3 (squamous cell carcinoma antigen recognized by T cells 3): ISO from ClinVar PMID:37296101
- Scamp5 (secretory carrier membrane protein 5): ISO from ClinVar PMID:25741868
- Scn8a (sodium channel, voltage-gated, type VIII, alpha): ISO from ClinVar PMID:24888894
- Sdha (succinate dehydrogenase complex, subunit A, flavoprotein (Fp)): ISO from ClinVar PMID:20484225
- Sdhaf1 (succinate dehydrogenase complex assembly factor 1): ISO from ClinVar PMID:25741868
- Setbp1 (SET binding protein 1): ISO from ClinVar PMID:20436468
- Setd1b (SET domain containing 1B): ISO from ClinVar PMID:25741868
- Sf3b4 (splicing factor 3b, subunit 4): ISO from ClinVar PMID:25741868
- Slc16a2 (solute carrier family 16 (monocarboxylic acid transporters), member 2): ISO from ClinVar PMID:16974106
- Slc25a46 (solute carrier family 25, member 46): ISO from ClinVar PMID:25741868
- Snx14 (sorting nexin 14): ISO from ClinVar PMID:25439728
- Spast (spastin): ISO from ClinVar PMID:10699187
- Spg11 (SPG11, spatacsin vesicle trafficking associated): ISO from ClinVar PMID:19105190
- Sptan1 (spectrin alpha, non-erythrocytic 1): ISO from ClinVar PMID:28492532
- Sptbn1 (spectrin beta, non-erythrocytic 1): ISO from ClinVar PMID:25741868
- Sqstm1 (sequestosome 1): ISO from ClinVar PMID:24042580
- Steep1 (STING1 ER exit protein 1): ISO from ClinVar PMID:25741868
- Stub1 (STIP1 homology and U-Box containing protein 1): ISO from ClinVar PMID:24719489
- Surf1 (surfeit gene 1): ISO from ClinVar PMID:10443880
- Tango2 (transport and golgi organization 2): ISO from ClinVar PMID:25741868
- Tardbp (TAR DNA binding protein): ISO from ClinVar PMID:18309045
- Tbc1d24 (TBC1 domain family, member 24): ISO from ClinVar PMID:23526554
- Tbx19 (T-box 19): ISO from ClinVar PMID:25741868
- Tceal1 (transcription elongation factor A (SII)-like 1): ISO from ClinVar PMID:25741868
- Tcf20 (transcription factor 20): ISO from ClinVar PMID:25741868
- Th (tyrosine hydroxylase): ISO from ClinVar PMID:25741868
- Tmem151a (transmembrane protein 151A): ISO from ClinVar PMID:25741868
- Tnfaip3 (tumor necrosis factor, alpha-induced protein 3): ISO from ClinVar PMID:25741868
- Trappc4 (trafficking protein particle complex 4): ISO from ClinVar PMID:25741868
- Tubb2b (tubulin, beta 2B class IIB): ISO from ClinVar PMID:25741868
- Tubb3 (tubulin, beta 3 class III): ISO from ClinVar PMID:18414213
- Tubb5 (tubulin, beta 5 class I): ISO from ClinVar PMID:25741868
- Ugp2 (UDP-glucose pyrophosphorylase 2): ISO from ClinVar PMID:25741868
- Vps4a (vacuolar protein sorting 4A): ISO from ClinVar PMID:25741868
- Washc5 (WASH complex subunit 5): ISO from ClinVar PMID:17576681
- Wfs1 (wolframin ER transmembrane glycoprotein): ISO from ClinVar PMID:19292454

Genes annotated directly: ISO from ClinVar (18):
Chmp1a, Tcf4, Pola1, Gatad2b, Zbtb18, Rab3gap1, App, Ddhd1, Cic, Kmt2b, Tubb4a, Orc3, Abcc9, Slc1a4, Dyrk1a, Scyl1, Gfap, Gnb1

Further genes annotated to more specific terms (70):
- Afg2b (AFG2 AAA ATPase homolog B)
- Afg3l2 (AFG3-like AAA ATPase 2)
- Ahdc1 (AT hook, DNA binding motif, containing 1)
- Ampd2 (adenosine monophosphate deaminase 2)
- Ankfy1 (ankyrin repeat and FYVE domain containing 1)
- Ap1g1 (adaptor protein complex AP-1, gamma 1 subunit)
- Apob (apolipoprotein B)
- Arnt2 (aryl hydrocarbon receptor nuclear translocator 2)
- Atp2b3 (ATPase, Ca++ transporting, plasma membrane 3)
- Bcas3 (BCAS3 microtubule associated cell migration factor)
- Cacnb4 (calcium channel, voltage-dependent, beta 4 subunit)
- Camta1 (calmodulin binding transcription activator 1)
- Ccdc88c (coiled-coil domain containing 88C)
- Cep290 (centrosomal protein 290)
- Chp1 (calcineurin-like EF hand protein 1)
- Cln6 (ceroid-lipofuscinosis, neuronal 6)
- Coq4 (coenzyme Q4)
- Ctc1 (CTS telomere maintenance complex component 1)
- Cyp7b1 (cytochrome P450, family 7, subfamily b, polypeptide 1)
- Dab1 (disabled 1)
- Dars2 (aspartyl-tRNA synthetase 2 (mitochondrial))
- Dnmt1 (DNA methyltransferase 1)
- Eefsec (eukaryotic elongation factor, selenocysteine-tRNA-specific)
- Elovl4 (ELOVL fatty acid elongase 4)
- Exosc8 (exosome component 8)
- Fat2 (FAT atypical cadherin 2)
- Gad1 (glutamate decarboxylase 1)
- Galc (galactosylceramidase)
- Gjc2 (gap junction protein, gamma 2)
- Glrx5 (glutaredoxin 5)
- Hpdl (4-hydroxyphenylpyruvate dioxygenase-like)
- Huwe1 (HECT, UBA and WWE domain containing 1)
- Ints8 (integrator complex subunit 8)
- Kcna3 (potassium voltage-gated channel, shaker-related subfamily, member 3)
- Kcnma1 (potassium large conductance calcium-activated channel, subfamily M, alpha member 1)
- Kcnv2 (potassium channel, subfamily V, member 2)
- Kif1c (kinesin family member 1C)
- Mars2 (methionine-tRNA synthetase 2 (mitochondrial))
- Med27 (mediator complex subunit 27)
- Mks1 (MKS transition zone complex subunit 1)
- Mthfr (methylenetetrahydrofolate reductase)
- Mtpap (mitochondrial poly(A) polymerase)
- Naglu (alpha-N-acetylglucosaminidase (Sanfilippo disease IIIB))
- Nkx6-2 (NK6 homeobox 2)
- Nsrp1 (nuclear speckle regulatory protein 1)
- Pex10 (peroxisomal biogenesis factor 10)
- Pgbd5 (piggyBac transposable element derived 5)
- Pik3r5 (phosphoinositide-3-kinase regulatory subunit 5)
- Pnpla6 (patatin-like phospholipase domain containing 6)
- Pot1a (protection of telomeres 1A)
- Pum1 (pumilio RNA-binding family member 1)
- Sacs (sacsin)
- Scn2a (sodium channel, voltage-gated, type II, alpha)
- Setx (senataxin)
- Shmt2 (serine hydroxymethyltransferase 2 (mitochondrial))
- Slc2a1 (solute carrier family 2 (facilitated glucose transporter), member 1)
- Snrnp200 (small nuclear ribonucleoprotein 200 (U5))
- Stn1 (STN1, CST complex subunit)
- Stxbp1 (syntaxin binding protein 1)
- Syne1 (spectrin repeat containing, nuclear envelope 1)
- Syne2 (spectrin repeat containing, nuclear envelope 2)
- Tbce (tubulin-specific chaperone E)
- Tgfbr1 (transforming growth factor, beta receptor I)
- Tmem67 (transmembrane protein 67)
- Tmx2 (thioredoxin-related transmembrane protein 2)
- Tnr (tenascin R)
- Ttbk2 (tau tubulin kinase 2)
- Tuba4a (tubulin, alpha 4A)
- Ufc1 (ubiquitin-fold modifier conjugating enzyme 1)
- Vamp1 (vesicle-associated membrane protein 1)

Identifier: DOID:9007428
Synonyms: Clasp Knife Spasticity; Spastic; SPASTICITY
Parent terms: is a muscular disease; is a Muscle Hypertonia
Child terms with annotated genes: spastic ataxia (58); syndromic X-linked intellectual disability Turner type (2); X-linked intellectual disability-psychosis-macroorchidism syndrome (3); Hengel-Maroofian-Schols syndrome (1); neurodevelopmental disorder with spasticity and poor growth (1); neurodevelopmental disorder with cardiomyopathy, spasticity, and brain abnormalities (1); neurodevelopmental disorder with seizures, hypotonia, and variable spasticity (1); neurodevelopmental disorder with progressive spasticity and brain abnormalities (1); neurodevelopmental disorder with microcephaly, cortical malformations, and spasticity (1); dystonia 9 (1); NEURODEVELOPMENTAL DISORDER WITH HEARING LOSS AND SPASTICITY (1); Childhood-Onset Spasticity with Hyperglycinemia (1); Methylenetetrahydrofolate Reductase Deficiency (5); USMANI-RIAZUDDIN SYNDROME, AUTOSOMAL RECESSIVE (1); NEURODEVELOPMENTAL DISORDER, NONPROGRESSIVE, WITH SPASTICITY AND TRANSIENT OPISTHOTONUS (1); Cerebroretinal Microangiopathy with Calcifications and Cysts (3); NEURODEVELOPMENTAL DISORDER WITH SPASTICITY, CATARACTS, AND CEREBELLAR HYPOPLASIA (1); Neurodevelopmental Disorder with Progressive Spasticity and Brain White Matter Abnormalities (2); Webb-Dattani Syndrome (1); NEURODEVELOPMENTAL DISORDER WITH SPASTICITY, SEIZURES, AND BRAIN ABNORMALITIES (1); Neurodevelopmental Disorder with Epilepsy, Spasticity, and Brain Atrophy (1); Leukoencephalopathy, Motor Delay, Spasticity, and Dysarthria Syndrome (1); NEURODEVELOPMENTAL DISORDER WITH CEREBELLAR HYPOPLASIA AND SPASTICITY (1)
